Pathway: Mismatch repair - Roseovarius pelagicus
KEGG pathway rpel03430
Organism: Roseovarius pelagicus (Prokaryotes > Bacteria > Alphaproteobacteria > Roseovarius)
The steps and any description are KEGG's general ones. This genome's genes are matched to them by orthology.
Class: Genetic Information Processing > Replication and repair

Genes
* mutS (N7U68_12240): DNA mismatch repair protein MutS [K03555]
* mutL (N7U68_09385): DNA mismatch repair endonuclease MutL [K03572]
* N7U68_01495: UvrD-helicase domain-containing protein [K03657; EC 5.6.2.4]
* N7U68_02570: exodeoxyribonuclease VII small subunit [K03602; EC 3.1.11.6]
* recJ (N7U68_17585): single-stranded-DNA-specific exonuclease RecJ [K07462; EC 3.1.-.-]
* N7U68_03395: single-stranded DNA-binding protein [K03111]
* dnaE (N7U68_19355): DNA polymerase III subunit alpha [K02337; EC 2.7.7.7]
* dnaN (N7U68_14530): DNA polymerase III subunit beta [K02338; EC 2.7.7.7]
* N7U68_08270: DNA polymerase III subunit gamma/tau [K02343; EC 2.7.7.7]
* N7U68_16510: DNA polymerase III subunit delta [K02340; EC 2.7.7.7]
* N7U68_19545: DNA polymerase III subunit delta' [K02341; EC 2.7.7.7]
* dnaQ (N7U68_12155): DNA polymerase III subunit epsilon [K02342; EC 2.7.7.7]
* N7U68_03525: DNA polymerase III subunit chi [K02339; EC 2.7.7.7]
